Aromatic Compound degradation in Winogradskyella jejuensis DSM 25330
Subsystem of EMBL GEMs Winogradskyella jejuensis DSM 25330, a genome-scale metabolic model of Winogradskyella jejuensis DSM 25330. It holds 8 reactions and 3 genes.
The model file names no subsystems; reactions are grouped by the subsystem or pathway that their identifiers have in BiGG, VMH, KEGG or MetaCyc, so a group may be only a fragment of its pathway.

- NAD+ + 3-Hydroxypimelyl-CoA ⇌ H+ + NADH + 3-Oxopimeloyl-CoA in the cytosol. 3-hydroxypimeloyl-CoA dehydrogenase (EC 1.1.1.35), encoded by WP_073087533.1.
- CoA + 3-Oxopimeloyl-CoA ⇌ Acetyl-CoA + 5 H+ + Glutaryl-CoA in the cytosol. Oxopimelylcoa:glutarylcoa acyltransferase (EC 2.3.1.16), encoded by WP_073085150.1.
- 3-Hydroxypimelyl-CoA → 4 H+ + 2 H2O + 6-oxocyclohex-1-ene-1-carboxyl-CoA in the cytosol. 6-oxo-cyclohex-1-ene-carbonyl-CoA hydrolase (EC 3.7.1.21), no gene assigned.
- NAD+ + 6-Hydroxycyclohex-1-ene-1-carboxyl-CoA ⇌ 5 H+ + NADH + 6-oxocyclohex-1-ene-1-carboxyl-CoA in the cytosol. 6-hydroxycyclohex-1-ene-1-carbonyl CoA dehydrogenase (EC 1.1.1.368), no gene assigned.
- 4 H+ + Succinyl-CoA + Benzoate ⇌ Succinate + Benzoyl-CoA in the cytosol. Succinyl:benzoate CoA transferase, encoded by WP_073082305.1.
- 6 H+ [periplasm] + Benzoyl-CoA [cytosol] + Ferredoxin (reduced form 4:2) [cytosol] ⇌ 4 H+ [cytosol] + Cyclohexa-1,5-dienecarbonyl-CoA [cytosol] + Ferredoxin (oxidized form 4:2) [cytosol]. BenzoylCoA reductase (Ech associated, periplasm) 6 protons, no gene assigned.
- H2O + Cyclohexa-1,5-dienecarbonyl-CoA ⇌ 6-Hydroxycyclohex-1-ene-1-carboxyl-CoA in the cytosol. Cyclohexa-1,5-dienecarbonyl-CoA hydro-lyase (EC 4.2.1.100), no gene assigned.
- 4-Hydroxybenzoate + Succinyl-CoA ⇌ Succinate + 4 hydroxybenoyl CoA in the cytosol. Succinyl:4-hydroxybenzoate CoA transferase, encoded by WP_073082305.1.